Organism: Lupinus albus
Source: MapMan bin assignment (PLAZA 5.0)

Genes assigned to this bin (3):
- Lalb_Chr15g0085281
- Lalb_Chr18g0053751
- Lalb_Chr20g0117101

MapMan bin: Chromatin organisation > histone chaperone activities > FACT histone chaperone complex > component SPT16
Identifier: 12.2.2.1
Parent bin: Chromatin organisation > histone chaperone activities > FACT histone chaperone complex
